Tryptophan metabolism - Sphingobacterium thalpophilum
KEGG pathway stha00380
Organism: Sphingobacterium thalpophilum (Prokaryotes > Bacteria > Bacteroidota > Sphingobacterium)
Projected from a reference pathway through KEGG orthologs, so not all of it need apply to this organism.
Class: Metabolism > Amino acid metabolism

Reactions
* 3-Hydroxyanthranilate => Cinnavalininate. 2 3-Hydroxyanthranilate + 4 Oxygen <=> Cinnavalininate + 2 Superoxide + 2 Hydrogen peroxide + 2 H+ (R02670, EC 1.11.1.21, 1.11.1.6). Catalysed by catalase: katE (NCTC11429_00262); catalase-peroxidase: katG (NCTC11429_05154).
* Indole-3-acetaldehyde => Indole-3-acetate. Indole-3-acetaldehyde + NAD+ + H2O <=> Indole-3-acetate + NADH + H+ (R02678, EC 1.2.1.3). Catalysed by aldehyde dehydrogenase (NAD+): NCTC11429_02841, NCTC11429_04298.
* 2-Oxoadipate => Glutaryl-CoA. 2-Oxoadipate + CoA + NAD+ <=> Glutaryl-CoA + CO2 + NADH + H+ (R01933, EC 1.2.1.-). Catalysed by dihydrolipoyl dehydrogenase: lpdG (NCTC11429_00774), lpd (NCTC11429_00777); 2-oxoglutarate dehydrogenase E2 component (dihydrolipoamide succinyltransferase): sucB (NCTC11429_02529), pdhC_2 (NCTC11429_02652).
* Glutaryl-CoA => Crotonoyl-CoA. Glutaryl-CoA + Electron-transferring flavoprotein <=> Crotonoyl-CoA + Reduced electron-transferring flavoprotein + CO2 (R02488, EC 1.3.8.6). Catalysed by glutaryl-CoA dehydrogenase: NCTC11429_00945, NCTC11429_02434.
* Crotonoyl-CoA => (S)-3-Hydroxybutanoyl-CoA. (S)-3-Hydroxybutanoyl-CoA <=> Crotonoyl-CoA + H2O (R03026, EC 4.2.1.17). Catalysed by 3-hydroxyacyl-CoA dehydrogenase / enoyl-CoA hydratase / 3-hydroxybutyryl-CoA epimerase: fadB (NCTC11429_04833).
* (S)-3-Hydroxybutanoyl-CoA => Acetoacetyl-CoA. (S)-3-Hydroxybutanoyl-CoA + NAD+ <=> Acetoacetyl-CoA + NADH + H+ (R01975, EC 1.1.1.35). Catalysed by 3-hydroxyacyl-CoA dehydrogenase / enoyl-CoA hydratase / 3-hydroxybutyryl-CoA epimerase: fadB.
* Acetoacetyl-CoA => Acetyl-CoA. 2 Acetyl-CoA <=> CoA + Acetoacetyl-CoA (R00238, EC 2.3.1.9). Catalysed by acetyl-CoA C-acetyltransferase: thlA_2 (NCTC11429_04831).
* 5-Hydroxyindoleacetaldehyde => 5-Hydroxyindoleacetate. 5-Hydroxyindoleacetaldehyde + NAD+ + H2O <=> 5-Hydroxyindoleacetate + H+ + NADH (R04903, EC 1.2.1.3). Catalysed by aldehyde dehydrogenase (NAD+): NCTC11429_02841, NCTC11429_04298.
